A KEGG organism pathway
Organism: Molossus molossus (Pallas's mastiff bat) (Eukaryotes > Animals > Mammals > Chiroptera)
Projected from a reference pathway through KEGG orthologs, so not all of it need apply to this organism.

Interactions and regulation (reference wiring, genes placed by orthology)
  PTPRC activates HCK/LYN by dephosphorylation.
  HCK/LYN activates FCGR1A, 118637096 [FCGR2A], FCGR3A and GAB2 by phosphorylation.
  GAB2 binds PIK3CA group (PIK3CA, PIK3CD, PIK3CB, PIK3R2, PIK3R1, 118626685 [PIK3R1_2_3]).
  PIK3CA group activates PLCG1/PLCG2 by binding.
  PIK3CA group indirectly activates the complex of DNM2 + AMPH/BIN1.
  PIK3CA group activates Phosphatidylinositol-3,4,5-trisphosphate.
  Phosphatidylinositol-3,4,5-trisphosphate binds PLCG1/PLCG2.
  Phosphatidylinositol-3,4,5-trisphosphate activates PLD1/PLD2 and AKT1 group (AKT1, AKT2, AKT3, 118619617 [AKT]).
  Phosphatidylinositol-3,4,5-trisphosphate indirectly activates MYO10.
  AKT1 group activates RPS6KB2/RPS6KB1.
  PLCG1/PLCG2 activates D-myo-Inositol 1,4,5-trisphosphate and Diacylglycerol.
  Diacylglycerol activates PRKCD/PRKCE.
  PRKCD/PRKCE inhibits MARCKS/MARCKSL1 by phosphorylation.
  PRKCD/PRKCE activates RAF1 and PLA2G6.
  RAF1 activates MAP2K1 by phosphorylation.
  MAP2K1 activates MAPK1/MAPK3 by phosphorylation.
  MAPK1/MAPK3 activates PLA2G4B group (PLA2G4B, PLA2G4E, PLA2G4F, PLA2G4A, PLA2G4D).
  PLA2G4B group activates Arachidonate.
  PLA2G6 activates Arachidonate.
  PLD1/PLD2 activates SPHK1/SPHK2.
  PLD1/PLD2 activates Phosphatidate.
  Phosphatidate activates PIP5K1B/PIP5K1A/PIP5K1C and PLPP2/PLPP3/PLPP1.
  PLPP2/PLPP3/PLPP1 activates Diacylglycerol.
  PIP5K1B/PIP5K1A/PIP5K1C activates 1-Phosphatidyl-D-myo-inositol 4,5-bisphosphate.
  1-Phosphatidyl-D-myo-inositol 4,5-bisphosphate binds SCIN/GSN (indirect effect).
  1-Phosphatidyl-D-myo-inositol 4,5-bisphosphate activates WAS.
  WAS activates ACTR2 group (ACTR2, ACTR3B, ACTR3, ARPC5L, ARPC5, ARPC4, ARPC3, ARPC1B, ARPC1A, ARPC2, 118635357 [ARPC5], 118615988 [ARPC3], 118635289 [ARPC2], 118637223 [ARPC2]).
  SPHK1/SPHK2 activates Sphingosine 1-phosphate.
  FCGR3A binds SYK.
  FCGR3A binds CRK/CRKL (indirect effect).
  SYK activates PIK3CA group and PLCG1/PLCG2 by phosphorylation.
  SYK indirectly activates PLD1/PLD2, ARF6 and VAV2/VAV3/VAV1.
  ARF6 activates PLD1/PLD2 and PIP5K1B/PIP5K1A/PIP5K1C.
  VAV2/VAV3/VAV1 activates RAC1/RAC2.
  VAV2/VAV3/VAV1 indirectly activates CDC42/118638912 [CDC42].
  CDC42/118638912 [CDC42] activates the complex of WAS + VASP.
  RAC1/RAC2 activates PIP5K1B/PIP5K1A/PIP5K1C and PAK1.
  RAC1/RAC2 indirectly activates WASF1/WASF2/WASF3 and ARF6.
  WASF1/WASF2/WASF3 activates ACTR2 group.
  PAK1 activates LIMK1/LIMK2 by phosphorylation.
  LIMK1/LIMK2 inhibits CFL2/CFL1/118631145 [CFL] by phosphorylation.
  CRK/CRKL activates DOCK1 by binding.
  DOCK1 activates RAC1/RAC2.
  118637096 [FCGR2A] binds SYK.
  118637096 [FCGR2A] binds CRK/CRKL (indirect effect).
  FCGR1A binds SYK.
  FCGR1A binds CRK/CRKL (indirect effect).
  FCGR2B binds INPP5D/INPPL1.
  LAT binds PIK3CA group.
  Calcium cation activates PRKCA/PRKCB/PRKCG and SCIN/GSN.
  PRKCA/PRKCB/PRKCG activates PLA2G6 and NCF1.
  ASAP3/ASAP2/ASAP1 activates ARF6.

Genes
  PIP5K1B (118629413): phosphatidylinositol 4-phosphate 5-kinase type-1 beta isoform X1 [K00889; EC 2.7.1.68]
  PIP5K1A (118636949): phosphatidylinositol 4-phosphate 5-kinase type-1 alpha isoform X1 [K00889; EC 2.7.1.68]
  PIP5K1C (118643601): phosphatidylinositol 4-phosphate 5-kinase type-1 gamma isoform X1 [K00889; EC 2.7.1.68]
  PIK3CA (118617106): phosphatidylinositol 4,5-bisphosphate 3-kinase catalytic subunit alpha isoform isoform X1 [K00922; EC 2.7.1.153]
  PIK3CD (118626944): phosphatidylinositol 4,5-bisphosphate 3-kinase catalytic subunit delta isoform isoform X1 [K00922; EC 2.7.1.153]
  PIK3CB (118632927): phosphatidylinositol 4,5-bisphosphate 3-kinase catalytic subunit beta isoform isoform X1 [K00922; EC 2.7.1.153]
  PLPP2 (118616127): phospholipid phosphatase 2 isoform X1 [K01080; EC 3.1.3.4, 3.1.3.113, 3.1.3.114, 3.1.3.115]
  PLPP3 (118627180): phospholipid phosphatase 3 [K01080; EC 3.1.3.4, 3.1.3.113, 3.1.3.114, 3.1.3.115]
  PLPP1 (118641651): phospholipid phosphatase 1 isoform X1 [K01080; EC 3.1.3.4, 3.1.3.113, 3.1.3.114, 3.1.3.115]
  PLD1 (118617100): phospholipase D1 isoform X1 [K01115; EC 3.1.4.4]
  PLD2 (118633939): phospholipase D2 [K01115; EC 3.1.4.4]
  PLCG1 (118618299): 1-phosphatidylinositol 4,5-bisphosphate phosphodiesterase gamma-1 isoform X1 [K01116; EC 3.1.4.11]
  PIK3R2 (118616460): phosphatidylinositol 3-kinase regulatory subunit beta [K02649]
  118626685: phosphatidylinositol 3-kinase regulatory subunit gamma isoform X1 [K02649]
  PIK3R1 (118642883): phosphatidylinositol 3-kinase regulatory subunit alpha isoform X1 [K02649]
  PRKCA (118633872): protein kinase C alpha type isoform X1 [K02677; EC 2.7.11.13]
  INPP5D (118625868): phosphatidylinositol 3,4,5-trisphosphate 5-phosphatase 1 [K03084; EC 3.1.3.86]
  RAF1 (118633343): RAF proto-oncogene serine/threonine-protein kinase isoform X1 [K04366; EC 2.7.11.1]
  MAP2K1 (118628434): dual specificity mitogen-activated protein kinase kinase 1 [K04368; EC 2.7.12.2]
  MAPK1 (118640210): mitogen-activated protein kinase 1 [K04371; EC 2.7.11.24]
  MAPK3 (118642307): mitogen-activated protein kinase 3 isoform X1 [K04371; EC 2.7.11.24]
  RAC1 (118616519): ras-related C3 botulinum toxin substrate 1 [K04392]
  CDC42 (118626070): cell division control protein 42 homolog [K04393]
  118638912: LOW QUALITY PROTEIN: cell division control protein 42 homolog [K04393]
  PAK1 (118627562): serine/threonine-protein kinase PAK 1 [K04409; EC 2.7.11.1]
  CRK (118633933): adapter molecule crk [K04438]
  CRKL (118639914): crk-like protein [K04438]
  118619617: LOW QUALITY PROTEIN: RAC-alpha serine/threonine-protein kinase-like [K04456; EC 2.7.11.1]
  AKT1 (118630299): RAC-alpha serine/threonine-protein kinase [K04456; EC 2.7.11.1]
  AKT2 (118638405): RAC-beta serine/threonine-protein kinase isoform X1 [K04456; EC 2.7.11.1]
  AKT3 (118640620): RAC-gamma serine/threonine-protein kinase isoform X1 [K04456; EC 2.7.11.1]
  RPS6KB2 (118627654): ribosomal protein S6 kinase beta-2 isoform X1 [K04688; EC 2.7.11.1]
  RPS6KB1 (118634239): ribosomal protein S6 kinase beta-1 isoform X1 [K04688; EC 2.7.11.1]
  SPHK1 (118634564): sphingosine kinase 1 isoform X1 [K04718; EC 2.7.1.91]
  SPHK2 (118638266): sphingosine kinase 2 isoform X1 [K04718; EC 2.7.1.91]
  VAV2 (118629384): guanine nucleotide exchange factor VAV2 [K05730]
  VAV3 (118637802): guanine nucleotide exchange factor VAV3 isoform X1 [K05730]
  VAV1 (118643718): proto-oncogene vav isoform X1 [K05730]
  LIMK1 (118641580): LIM domain kinase 1 isoform X1 [K05743; EC 2.7.11.1]
  LIMK2 (118640005): LIM domain kinase 2 isoform X1 [K05744; EC 2.7.11.1]
  WAS (118635814): wiskott-Aldrich syndrome protein [K05747]
  WASF2 (118627108): wiskott-Aldrich syndrome protein family member 2 [K05748]
  WASF1 (118621275): wiskott-Aldrich syndrome protein family member 1 [K05753]
  ARPC5L (118629871): actin-related protein 2/3 complex subunit 5-like protein isoform X1 [K05754]
  118635357: actin-related protein 2/3 complex subunit 5-like protein [K05754]
  ARPC5 (118637571): actin-related protein 2/3 complex subunit 5 [K05754]
  ARPC4 (118633033): actin-related protein 2/3 complex subunit 4 isoform X1 [K05755]
  118615988: actin-related protein 2/3 complex subunit 3-like [K05756]
  ARPC3 (118640245): actin-related protein 2/3 complex subunit 3 [K05756]
  ARPC1B (118641757): actin-related protein 2/3 complex subunit 1B [K05757]
  ARPC1A (118641961): actin-related protein 2/3 complex subunit 1A isoform X1 [K05757]
  ARPC2 (118625144): actin-related protein 2/3 complex subunit 2 isoform X1 [K05758]
  118635289: LOW QUALITY PROTEIN: actin-related protein 2/3 complex subunit 2-like [K05758]
  118637223: LOW QUALITY PROTEIN: actin-related protein 2/3 complex subunit 2-like [K05758]
  CFL2 (118618379): cofilin-2 isoform X1 [K05765]
  CFL1 (118628461): LOW QUALITY PROTEIN: cofilin-1 [K05765]
  118631145: cofilin-1-like [K05765]
  SCIN (118619804): adseverin [K05768]
  GSN (118629455): gelsolin isoform X1 [K05768]
  LYN (118631367): tyrosine-protein kinase Lyn isoform X1 [K05854; EC 2.7.10.2]
  SYK (118641349): tyrosine-protein kinase SYK [K05855; EC 2.7.10.2]
  PLCG2 (118639621): 1-phosphatidylinositol 4,5-bisphosphate phosphodiesterase gamma-2 [K05859; EC 3.1.4.11]
  PRKCD (118633138): protein kinase C delta type isoform X1 [K06068; EC 2.7.11.13]
  WASF3 (118624578): wiskott-Aldrich syndrome protein family member 3 isoform X1 [K06083]
  VASP (118638390): vasodilator-stimulated phosphoprotein isoform X1 [K06274]
  FCGR3A (118637098): low affinity immunoglobulin gamma Fc region receptor III-A isoform X1 [K06463]
  118637096: low affinity immunoglobulin gamma Fc region receptor III-like isoform X1 [K06472]
  PTPRC (118640524): LOW QUALITY PROTEIN: receptor-type tyrosine-protein phosphatase C [K06478; EC 3.1.3.48]
  FCGR1A (118637846): high affinity immunoglobulin gamma Fc receptor I [K06498]
  LAT (118642333): linker for activation of T-cells family member 1 [K07362]
  RAC2 (118624097): ras-related C3 botulinum toxin substrate 2 [K07860]
  ARF6 (118638290): ADP-ribosylation factor 6 [K07941]
  NCF1 (118641800): neutrophil cytosol factor 1 [K08011]
  GAB2 (118628092): GRB2-associated-binding protein 2 isoform X1 [K08091]
  HCK (118618187): tyrosine-protein kinase HCK isoform X1 [K08893; EC 2.7.10.2]
  ASAP3 (118626341): arf-GAP with SH3 domain, ANK repeat and PH domain-containing protein 3 [K12488]
  ASAP2 (118630748): arf-GAP with SH3 domain, ANK repeat and PH domain-containing protein 2 isoform X1 [K12488]
  ASAP1 (118631397): arf-GAP with SH3 domain, ANK repeat and PH domain-containing protein 1 isoform X1 [K12488]
  MYO10 (118641725): unconventional myosin-X [K12559]
  FCGR2B (118637095): low affinity immunoglobulin gamma Fc region receptor II-b isoform X1 [K12560]
  MARCKS (118621609): myristoylated alanine-rich C-kinase substrate [K12561]
  AMPH (118620326): amphiphysin isoform X1 [K12562]
  BIN1 (118625223): myc box-dependent-interacting protein 1 isoform X1 [K12562]
  MARCKSL1 (118626553): MARCKS-related protein [K13536]
  DOCK1 (118632127): dedicator of cytokinesis protein 1 [K13708]
  INPPL1 (118627893): phosphatidylinositol 3,4,5-trisphosphate 5-phosphatase 2 isoform X1 [K15909; EC 3.1.3.86]
  PLA2G4B (118628856): cytosolic phospholipase A2 beta [K16342; EC 3.1.1.4]
  PLA2G4E (118634813): cytosolic phospholipase A2 epsilon [K16342; EC 3.1.1.4]
  PLA2G4F (118637733): cytosolic phospholipase A2 zeta [K16342; EC 3.1.1.4]
  PLA2G4A (118638018): cytosolic phospholipase A2 isoform X1 [K16342; EC 3.1.1.4]
  PLA2G4D (118641275): cytosolic phospholipase A2 delta [K16342; EC 3.1.1.4]
  PLA2G6 (118623893): 85/88 kDa calcium-independent phospholipase A2 isoform X1 [K16343; EC 3.1.1.4]
  ACTR2 (118630616): actin-related protein 2 isoform X1 [K17260]
  PRKCE (118630650): protein kinase C epsilon type isoform X1 [K18050; EC 2.7.11.13]
  ACTR3B (118620002): LOW QUALITY PROTEIN: actin-related protein 3B [K18584]
  ACTR3 (118624975): actin-related protein 3 [K18584]
  PRKCB (118641370): protein kinase C beta type isoform X1 [K19662; EC 2.7.11.13]
  PRKCG (118638191): protein kinase C gamma type [K19663; EC 2.7.11.13]
  DNM2 (118615272): dynamin-2 isoform X1 [K23484; EC 3.6.5.5]

The pathway described above: Fc gamma R-mediated phagocytosis - Molossus molossus (Pallas's mastiff bat)
KEGG pathway mmf04666
Class: Organismal Systems > Immune system
